Organism: Vineibacter terrae. Proteins placed by automatic annotation (unreviewed entries).

Member: glycine hydroxymethyltransferase (EC 2.1.2.1); D-alanine 2-hydroxymethyltransferase (EC 2.1.2.7). Genes: glyA (FHP25_37725, A0A5C8P7V9), glyA (FHP25_11445, A0A5C8PPC3)
  (6R)-5,10-methylene-5,6,7,8-tetrahydrofolate + glycine + H2O = (6S)-5,6,7,8-tetrahydrofolate + L-serine [RHEA:15481]
  (6R)-5,10-methylene-5,6,7,8-tetrahydrofolate + D-alanine + H2O = 2-methylserine + (6S)-5,6,7,8-tetrahydrofolate [RHEA:10064]
Member: methylenetetrahydrofolate reductase (NADH) (EC 1.5.1.54); methylenetetrahydrofolate reductase [NAD(P)H] (EC 1.5.1.20). Genes: metF (FHP25_23820, A0A5C8PHL8)
  (6S)-5-methyl-5,6,7,8-tetrahydrofolate + NAD(+) = (6R)-5,10-methylene-5,6,7,8-tetrahydrofolate + NADH + H(+) [RHEA:19821]
Member: methenyltetrahydrofolate cyclohydrolase (EC 3.5.4.9); methylenetetrahydrofolate dehydrogenase (NADP(+)) (EC 1.5.1.5). Genes: folD (FHP25_13215, A0A5C8PN98)
  (6R)-5,10-methenyltetrahydrofolate + H2O = (6R)-10-formyltetrahydrofolate + H(+) [RHEA:23700]
  (6R)-5,10-methylene-5,6,7,8-tetrahydrofolate + NADP(+) = (6R)-5,10-methenyltetrahydrofolate + NADPH [RHEA:22812]

Pathway: tetrahydrofolate interconversion (one-carbon metabolism) in Vineibacter terrae.
